# Cysteine and methionine metabolism - Thermus scotoductus
KEGG pathway tsc00270
Organism: Thermus scotoductus (Prokaryotes > Bacteria > Deinococcota > Thermus)
The steps and any description are KEGG's general ones. This genome's genes are matched to them by orthology.
Class: Metabolism > Amino acid metabolism

[Methionine biosynthesis, aspartate => homoserine => methionine (module M00017, partly present)]
(1) L-Aspartate => 4-Phospho-L-aspartate. ATP + L-Aspartate <=> ADP + 4-Phospho-L-aspartate (R00480, EC 2.7.2.4). Catalysed by aspartate kinase: lysC (TSC_c07050).
(2) 4-Phospho-L-aspartate => L-Aspartate 4-semialdehyde. L-Aspartate 4-semialdehyde + Orthophosphate + NADP+ <=> 4-Phospho-L-aspartate + NADPH + H+ (R02291, EC 1.2.1.11). Catalysed by aspartate-semialdehyde dehydrogenase: asd (TSC_c08140).
(3) L-Aspartate 4-semialdehyde <=> L-Homoserine. L-Homoserine + NAD+ <=> L-Aspartate 4-semialdehyde + NADH + H+ (R01773, EC 1.1.1.3). Catalysed by homoserine dehydrogenase: TSC_c19560. Alternatively: L-Homoserine + NADP+ <=> L-Aspartate 4-semialdehyde + NADPH + H+ (R01775, EC 1.1.1.3). Catalysed by homoserine dehydrogenase: TSC_c19560.
(4) L-Homoserine <=> O-Succinyl-L-homoserine. Succinyl-CoA + L-Homoserine <=> CoA + O-Succinyl-L-homoserine (R01777, EC 2.3.1.46). Catalysed by homoserine O-acetyltransferase/O-succinyltransferase: metX (TSC_c13450).
(5) O-Succinyl-L-homoserine => L-Cystathionine. Reaction R03260. No gene is listed for this step.
(6) From the product of step 3: L-Homoserine => O-Phospho-L-homoserine. ATP + L-Homoserine <=> ADP + O-Phospho-L-homoserine (R01771, EC 2.7.1.39). Catalysed by homoserine kinase: thrB (TSC_c20850).
(7) O-Phospho-L-homoserine => L-Cystathionine. Reaction R13363. No gene is listed for this step.
(8) L-Cystathionine => L-Homocysteine. L-Cystathionine + H2O <=> L-Homocysteine + Ammonia + Pyruvate (R01286, EC 4.4.1.13). Catalysed by cysteine-S-conjugate beta-lyase: TSC_c23090.
(9) L-Homocysteine => L-Methionine. 5-Methyltetrahydrofolate + L-Homocysteine <=> Tetrahydrofolate + L-Methionine (R00946, EC 2.1.1.13). Catalysed by 5-methyltetrahydrofolate--homocysteine methyltransferase: metH (TSC_c14020).

[Further reactions]
  L-Methionine => S-Adenosyl-L-methionine. Orthophosphate + Diphosphate + S-Adenosyl-L-methionine <=> ATP + L-Methionine + H2O (R00177, EC 2.5.1.6). Catalysed by S-adenosylmethionine synthetase: metK (TSC_c23310).
  S-Adenosyl-L-methionine => S-Adenosylmethioninamine. S-Adenosyl-L-methionine + H+ <=> S-Adenosylmethioninamine + CO2 (R00178, EC 4.1.1.50). Catalysed by S-adenosylmethionine decarboxylase: TSC_c18090, speD (TSC_c19010).
  S-Adenosylmethioninamine => 5'-Methylthioadenosine. S-Adenosylmethioninamine + Putrescine <=> 5'-Methylthioadenosine + Spermidine (R01920, EC 2.5.1.16). Catalysed by spermidine synthase: speE (TSC_c18100).
  5'-Methylthioadenosine => S-Methyl-5-thio-D-ribose 1-phosphate. 5'-Methylthioadenosine + Orthophosphate <=> Adenine + S-Methyl-5-thio-D-ribose 1-phosphate (R01402, EC 2.4.2.28). Catalysed by purine-nucleoside/S-methyl-5'-thioadenosine phosphorylase / adenosine deaminase: TSC_c01580.
  S-Methyl-5-thio-D-ribose 1-phosphate <=> S-Methyl-5-thio-D-ribulose 1-phosphate (R04420, EC 5.3.1.23). Catalysed by methylthioribose-1-phosphate isomerase: mtnA (TSC_c07870).
  S-Ribosyl-L-homocysteine => L-Homocysteine. S-Ribosyl-L-homocysteine <=> (S)-4,5-Dihydroxypentane-2,3-dione + L-Homocysteine (R01291, EC 4.4.1.21). Catalysed by S-ribosylhomocysteine lyase: luxS (TSC_c19330).
  O-Acetyl-L-serine + Hydrogen sulfide => L-Cysteine. O-Acetyl-L-serine + Hydrogen sulfide <=> L-Cysteine + Acetate (R00897, EC 2.5.1.47). Catalysed by cysteine synthase: cysK (TSC_c00330).
  Methanethiol => L-Methionine. O-Acetyl-L-homoserine + Methanethiol <=> L-Methionine + Acetate (R00651, EC 2.5.1.49). Catalysed by O-acetylhomoserine (thiol)-lyase: metB1 (TSC_c13140), metB2 (TSC_c13440).
  L-Homoserine => O-Acetyl-L-homoserine. Acetyl-CoA + L-Homoserine <=> CoA + O-Acetyl-L-homoserine (R01776, EC 2.3.1.31). Catalysed by homoserine O-acetyltransferase/O-succinyltransferase: metX.
  O-Acetyl-L-homoserine => L-Homocysteine. O-Acetyl-L-homoserine + Hydrogen sulfide <=> L-Homocysteine + Acetate (R01287, EC 2.5.1.49). Catalysed by O-acetylhomoserine (thiol)-lyase: metB1, metB2.
  O-Acetyl-L-homoserine => L-Homocysteine. O-Acetyl-L-homoserine + Thiosulfate + Thioredoxin + H+ <=> L-Homocysteine + Sulfite + Thioredoxin disulfide + Acetate (R02026). Catalysed by O-acetylhomoserine (thiol)-lyase: metB1, metB2.
  2-Oxobutanoate <=> (S)-2-Aminobutanoate. (S)-2-Aminobutanoate + 2-Oxoglutarate <=> 2-Oxobutanoate + L-Glutamate (R10991, EC 2.6.1.42). Catalysed by branched-chain amino acid aminotransferase: ilvE (TSC_c06410).
  L-Cysteine <=> Pyruvate. L-Cysteine + H2O <=> Hydrogen sulfide + Pyruvate + Ammonia (R00782, EC 4.4.1.13). Catalysed by cysteine-S-conjugate beta-lyase: TSC_c23090.
  3-Sulfino-L-alanine => 3-Sulfinylpyruvate. 3-Sulfino-L-alanine + 2-Oxoglutarate <=> 3-Sulfinylpyruvate + L-Glutamate (R02619, EC 2.6.1.1). Catalysed by aspartate aminotransferase: TSC_c24520.
  Mercaptopyruvate => Pyruvate. Mercaptopyruvate + Thioredoxin <=> Hydrogen sulfide + Pyruvate + Thioredoxin disulfide (R03105, EC 2.8.1.2). Catalysed by thiosulfate/3-mercaptopyruvate sulfurtransferase: TSC_c13820, TSC_c23110.
  L-Cysteine <=> Mercaptopyruvate. L-Cysteine + 2-Oxoglutarate <=> Mercaptopyruvate + Glutamate (R00896, EC 2.6.1.1). Catalysed by aspartate aminotransferase: TSC_c24520.
  L-Cysteate <=> 3-Sulfopyruvate. L-Cysteate + 2-Oxoglutarate <=> 3-Sulfopyruvate + L-Glutamate (R02433, EC 2.6.1.1). Catalysed by aspartate aminotransferase: TSC_c24520.
  L-Cystine => Thiocysteine. L-Cystine + H2O <=> Pyruvate + Ammonia + Thiocysteine (R02408, EC 4.4.1.13). Catalysed by cysteine-S-conjugate beta-lyase: TSC_c23090.
  L-Serine => Dehydroalanine. L-Serine <=> Dehydroalanine + H2O (R00590, EC 4.3.1.17). Catalysed by L-serine dehydratase: sdaB (TSC_c08930), sdaA (TSC_c13830).
  3-Phosphonooxypyruvate <=> 3-Phospho-D-glycerate. 3-Phospho-D-glycerate + NAD+ <=> 3-Phosphonooxypyruvate + NADH + H+ (R01513, EC 1.1.1.95). Catalysed by D-3-phosphoglycerate dehydrogenase / 2-oxoglutarate reductase: serA (TSC_c10330).
  O-Phospho-L-serine => L-Cysteine. O-Phospho-L-serine + Hydrogen sulfide <=> L-Cysteine + Orthophosphate (R07274, EC 2.5.1.47). Catalysed by cysteine synthase: cysK.
  (2R)-3-Sulfolactate <=> 3-Sulfopyruvate. (2R)-3-Sulfolactate + NAD+ <=> 3-Sulfopyruvate + NADH + H+ (R07136, EC 1.1.1.37). Catalysed by malate dehydrogenase: mdh (TSC_c07070).
